D-galactose degradation I (Leloir pathway)

Organism: Zea mays CML333
Source: MaizeGDB_E2P2_CML333 E2P2 pathway table (computationally predicted pathway/genome database)

Steps:
1. UDP-α-D-galactose <=> UDP-α-D-glucose (EC 5.1.3.2; UDPGLUCEPIM-RXN)
   enzyme: UDP-glucose 4-epimerase, encoded by Zm00026ab016990, Zm00026ab042280, Zm00026ab098100, Zm00026ab313360, Zm00026ab323030
   follows step 4
2. β-D-galactopyranose => α-D-galactopyranose (EC 5.1.3.3; ALDOSE1EPIM-RXN)
   enzyme: aldose 1-epimerase, encoded by Zm00026ab018430, Zm00026ab064340, Zm00026ab080880, Zm00026ab080900, Zm00026ab080920, Zm00026ab222270, Zm00026ab247290, Zm00026ab426960
3. α-D-galactopyranose + ATP => H+ + α-D-galactose 1-phosphate + ADP (EC 2.7.1.6; GALACTOKIN-RXN)
   enzyme: galactokinase, encoded by Zm00026ab063570
4. UDP-α-D-glucose + α-D-galactose 1-phosphate => UDP-α-D-galactose + α-D-glucopyranose 1-phosphate (EC 2.7.7.12; GALACTURIDYLYLTRANS-RXN)
   enzyme: UDP-glucose--hexose-1-phosphate uridylyltransferase, encoded by Zm00026ab304040
   follows step 1
5. α-D-glucopyranose 1-phosphate <=> D-glucopyranose 6-phosphate (EC 5.4.2.2; PHOSPHOGLUCMUT-RXN)
   enzyme: phosphoglucomutase (alpha-D-glucose-1,6-bisphosphate-dependent), encoded by Zm00026ab055230, Zm00026ab160780, Zm00026ab218510, Zm00026ab262180, Zm00026ab277670, Zm00026ab277690, Zm00026ab309610, Zm00026ab312340

Genes (23): Zm00026ab016990, Zm00026ab042280, Zm00026ab098100, Zm00026ab313360, Zm00026ab323030, Zm00026ab018430, Zm00026ab064340, Zm00026ab080880, Zm00026ab080900, Zm00026ab080920, Zm00026ab222270, Zm00026ab247290, Zm00026ab426960, Zm00026ab063570, Zm00026ab304040, Zm00026ab055230, Zm00026ab160780, Zm00026ab218510, Zm00026ab262180, Zm00026ab277670, Zm00026ab277690, Zm00026ab309610, Zm00026ab312340

Identifier: PWY-6317
Synonyms: Leloir pathway
Pathway class: Galactose Degradation
Linked pathways: β-D-galactopyranose -> lactose degradation III; α-D-glucopyranose 1-phosphate -> glucose and glucose-1-phosphate degradation; D-glucopyranose 6-phosphate -> glycolysis I (from glucose 6-phosphate)
Evidence in the reference record: experimental

Summary (from the reference record of this pathway):
Summary from MetaCyc: The enzymes of the Leloir pathway (here named galactose degradation I (Leloir pathway)) catalyze the conversion of D-galactose to the more metabolically versatile D-glucopyranose 6-phosphate. This pathway is required since galactose itself cannot be used for glycolysis directly. In most organisms five enzymes are required to catalyze this conversion: a galactose-1-epimerase, a galactokinase, a galactose-1-phosphate uridylyltransferase, a UDP-glucose 4-epimerase, and a β-phosphoglucomutase. Galactose-1-epimerase participates by producing the galactokinase substrate α-D-galactose from its β-anomer [PMID 8647345]. The only product of this pathway is β-D-glucose 6-phosphate. The other product, UDP-α-D-glucose, is consumed by galactose-1-phosphate uridylyltransferase, forming a cycle. The cycle requires an initial amount of UDP-α-D-glucose, which is produced by EC 2.7.7.9, UTP—glucose-1-phosphate uridylyltransferase. The only difference between this pathway and the one described in D-galactose degradation V (Leloir pathway) is at the end of the pathway. Here α-D-glucose 1-phosphate first mutarotates spontaneously to form β-D-glucose 1-phosphate, which is converted to β-D-glucose 6-phosphate by EC 5.4.2.6, β-phosphoglucomutase. In D-galactose degradation V (Leloir pathway) α-D-glucose 1-phosphate is converted directly to D-glucopyranose 6-phosphate by the action of EC 5.4.2.2, phosphoglucomutase (α-D-glucose-1,6-bisphosphate-dependent) or EC 5.4.2.5, phosphoglucomutase (glucose-cofactor).
